Urea degradation in Roseibium alexandrii DFL-11

Class: Nitrogen metabolism. Proteins placed by automatic annotation (unreviewed entries).

Sub-pathway: CO(2) and NH(3) from urea (urease route)
Step 1 of 1: urease (EC 3.5.1.5). Genes: ureB (SADFL11_2659, A0A5E8GZ04), ureA (SADFL11_2896, A0A5E8H0S5), ureC (SADFL11_4643, A0A5E8H4E0)
  urea + 2 H2O + H(+) = hydrogencarbonate + 2 NH4(+) [RHEA:20557]
